Organism: Sorghum bicolor
Source: MapMan bin assignment (PLAZA 5.0)

Genes assigned to this bin (4):
LOC8055615, LOC8060743, LOC8061808, LOC8081258

MapMan bin: Lipid metabolism > fatty acid biosynthesis > acetyl-CoA generation > plastidial pyruvate kinase
Identifier: 5.1.2.1
Parent bin: Lipid metabolism > fatty acid biosynthesis > acetyl-CoA generation
